# Novobiocin biosynthesis - Shewanella spartinae
KEGG pathway sspa00401
Organism: Shewanella spartinae (Prokaryotes > Bacteria > other Gammaproteobacteria > Shewanella)
The steps and any description are KEGG's general ones. This genome's genes are matched to them by orthology.
Class: Metabolism > Biosynthesis of other secondary metabolites

## Reactions
- L-Tyrosine <=> 3-(4-Hydroxyphenyl)pyruvate. L-Tyrosine + 2-Oxoglutarate <=> 3-(4-Hydroxyphenyl)pyruvate + L-Glutamate (R00734, EC 2.6.1.1, 2.6.1.57, 2.6.1.9). Catalysed by aspartate aminotransferase: K0I31_10075; histidinol-phosphate aminotransferase: hisC (K0I31_11505); aromatic-amino-acid transaminase: K0I31_10430.
- Prephenate => 3-(4-Hydroxyphenyl)pyruvate. Prephenate + NAD+ <=> 3-(4-Hydroxyphenyl)pyruvate + CO2 + NADH + H+ (R01728, EC 1.3.1.12). Catalysed by chorismate mutase / prephenate dehydrogenase: tyrA (K0I31_05385).
